Threonine and Lysine Metabolism in Trichodesmium erythraeum IMS101
Subsystem of EMBL GEMs Trichodesmium erythraeum IMS101, a genome-scale metabolic model of Trichodesmium erythraeum IMS101. It holds 10 reactions and 12 genes.
The model file names no subsystems; reactions are grouped by the subsystem or pathway that their identifiers have in BiGG, VMH, KEGG or MetaCyc, so a group may be only a fragment of its pathway.

1. Aspartate kinase, EC 2.7.2.4
   L-Aspartate + ATP ⇌ 4-Phospho-L-aspartate + ADP  (cytosol)
   Genes: WP_011609992.1

2. L-allo-threonine dehydrogenase, EC 1.1.1.381
   L-Allo-threonine + NADP+ ⇌ L-2-Amino-3-oxobutanoate + H+ + NADPH  (cytosol)
   Genes: WP_011610090.1

3. Diaminopimelate epimerase, EC 5.1.1.7
   LL-2,6-Diaminoheptanedioate ⇌ Meso-2,6-Diaminoheptanedioate  (cytosol)
   Genes: WP_011610919.1

4. Diaminopimelate decarboxylase, EC 4.1.1.20
   Meso-2,6-Diaminoheptanedioate + H+ → CO2 + L-Lysine  (cytosol)
   Genes: WP_011612016.1

5. Lysine decarboxylase, EC 4.1.1.18
   H+ + L-Lysine → 1,5-Diaminopentane + CO2  (cytosol)
   Genes: WP_011610990.1

6. Dihydrodipicolinate synthase
   L-Aspartate 4-semialdehyde + Pyruvate → 2,3-Dihydrodipicolinate + H+ + 2 H2O  (cytosol)
   Genes: WP_011610426.1

7. Dihydrodipicolinate reductase (NADPH), EC 1.3.1.26
   2,3-Dihydrodipicolinate + H+ + NADPH → NADP+ + 2,3,4,5-Tetrahydrodipicolinate  (cytosol)
   Genes: WP_011613025.1

8. Homoserine kinase, EC 2.7.1.39
   ATP + L-Homoserine → ADP + H+ + O-Phospho-L-homoserine  (cytosol)
   Genes: WP_011610781.1

9. Threonine synthase, EC 4.2.3.1
   H2O + O-Phospho-L-homoserine → Phosphate + L-Threonine  (cytosol)
   Genes: WP_011610033.1 or WP_011613666.1

10. Succinyldiaminopimelate transaminase, EC 2.6.1.17
   2-Oxoglutarate + N-Succinyl-LL-2,6-diaminoheptanedioate ⇌ L-Glutamate + N-Succinyl-2-L-amino-6-oxoheptanedioate  (cytosol)
   Genes: WP_011610725.1 or WP_044136428.1

Genes: WP_011609992.1, WP_011610090.1, WP_011612016.1, WP_011610919.1, WP_011613025.1, WP_011610426.1, WP_011610781.1, WP_011610990.1, WP_011610725.1, WP_044136428.1, WP_011610033.1, WP_011613666.1